Dimethylallyl diphosphate biosynthesis in Nocardioides currus

Class: Isoprenoid biosynthesis. Proteins placed by automatic annotation (unreviewed entries).

Sub-pathway: dimethylallyl diphosphate from (2E)-4-hydroxy-3-methylbutenyl diphosphate
Step 1 of 1: 4-hydroxy-3-methylbut-2-enyl diphosphate reductase (EC 1.17.7.4). Genes: ispH (C7S10_00125, A0A2R7Z229)
  isopentenyl diphosphate + 2 oxidized [2Fe-2S]-[ferredoxin] + H2O = (2E)-4-hydroxy-3-methylbut-2-enyl diphosphate + 2 reduced [2Fe-2S]-[ferredoxin] + 2 H(+) [RHEA:24488]
  dimethylallyl diphosphate + 2 oxidized [2Fe-2S]-[ferredoxin] + H2O = (2E)-4-hydroxy-3-methylbut-2-enyl diphosphate + 2 reduced [2Fe-2S]-[ferredoxin] + 2 H(+) [RHEA:24825]

Sub-pathway: dimethylallyl diphosphate from isopentenyl diphosphate
Step 1 of 1: isopentenyl-diphosphate Delta-isomerase (EC 5.3.3.2). Genes: idi (C7S10_16520, A0A2R7YV17)
  isopentenyl diphosphate = dimethylallyl diphosphate [RHEA:23284]
